Peptidoglycan biosynthesis - Bartonella sp. 1-1C
KEGG pathway baro00550
Organism: Bartonella sp. 1-1C (Prokaryotes > Bacteria > Alphaproteobacteria > Bartonella)
Derived from the reference map by orthology, which does not show that the pathway is active here.
Class: Metabolism > Glycan biosynthesis and metabolism

Peptidoglycan is a macromolecule made of long aminosugar strands cross-linked by short peptides. It forms the cell wall in bacteria surrounding the cytoplasmic membrane. The glycan strands are typically comprised of repeating N-acetylglucosamine (GlcNAc) and N-acetylmuramic acid (MurNAc) disaccharides. Each MurNAc is linked to a peptide of three to five amino acid residues. Disaccharide subunits are first assembled on the cytoplasmic side of the bacterial membrane on a polyisoprenoid anchor (lipid I and II). Polymerization of disaccharide subunits by transglycosylases and cross-linking of glycan strands by transpeptidases occur on the other side of the membrane. Bacterial cell wall biosynthesis inhibitors form a major class of antibiotics.

Reactions:
- UDP-N-acetyl-alpha-D-glucosamine => UDP-N-acetyl-3-(1-carboxyvinyl)-D-glucosamine. Phosphoenolpyruvate + UDP-N-acetyl-alpha-D-glucosamine <=> UDP-N-acetyl-3-(1-carboxyvinyl)-D-glucosamine + Orthophosphate (R00660, EC 2.5.1.7). Catalysed by UDP-N-acetylglucosamine 1-carboxyvinyltransferase: B11Cv2_011300.
- UDP-N-acetyl-3-(1-carboxyvinyl)-D-glucosamine => UDP-N-acetylmuramate. UDP-N-acetylmuramate + NAD+ <=> UDP-N-acetyl-3-(1-carboxyvinyl)-D-glucosamine + NADH + H+ (R03191, EC 1.3.1.98). Catalysed by UDP-N-acetylmuramate dehydrogenase: B11Cv2_002910.
- UDP-N-acetylmuramate => UDP-N-acetylmuramoyl-L-alanine. ATP + UDP-N-acetylmuramate + L-Alanine <=> ADP + Orthophosphate + UDP-N-acetylmuramoyl-L-alanine (R03193, EC 6.3.2.8). Catalysed by UDP-N-acetylmuramate--alanine ligase: B11Cv2_002900.
- UDP-N-acetylmuramoyl-L-alanine => UDP-N-acetylmuramoyl-L-alanyl-D-glutamate. ATP + UDP-N-acetylmuramoyl-L-alanine + D-Glutamate <=> ADP + Orthophosphate + UDP-N-acetylmuramoyl-L-alanyl-D-glutamate (R02783, EC 6.3.2.9). Catalysed by UDP-N-acetylmuramoylalanine--D-glutamate ligase: B11Cv2_002870.
- UDP-N-acetylmuramoyl-L-alanyl-gamma-D-glutamyl-L-lysine + D-Alanyl-D-alanine => UDPMurNAc(oyl-L-Ala-D-gamma-Glu-L-Lys-D-Ala-D-Ala). ATP + UDP-N-acetylmuramoyl-L-alanyl-gamma-D-glutamyl-L-lysine + D-Alanyl-D-alanine <=> ADP + Orthophosphate + UDPMurNAc(oyl-L-Ala-D-gamma-Glu-L-Lys-D-Ala-D-Ala) (R04573, EC 6.3.2.10). Catalysed by UDP-N-acetylmuramoyl-tripeptide--D-alanyl-D-alanine ligase: B11Cv2_002850.
- UDPMurNAc(oyl-L-Ala-D-gamma-Glu-L-Lys-D-Ala-D-Ala) + di-trans,poly-cis-Undecaprenyl phosphate => MurAc(oyl-L-Ala-D-gamma-Glu-L-Lys-D-Ala-D-Ala)-diphospho-undecaprenol. UDPMurNAc(oyl-L-Ala-D-gamma-Glu-L-Lys-D-Ala-D-Ala) + di-trans,poly-cis-Undecaprenyl phosphate <=> UMP + MurAc(oyl-L-Ala-D-gamma-Glu-L-Lys-D-Ala-D-Ala)-diphospho-undecaprenol (R05629, EC 2.7.8.13). Catalysed by phospho-N-acetylmuramoyl-pentapeptide-transferase: B11Cv2_002860.
- MurAc(oyl-L-Ala-D-gamma-Glu-L-Lys-D-Ala-D-Ala)-diphospho-undecaprenol => Undecaprenyl-diphospho-N-acetylmuramoyl-(N-acetylglucosamine)-L-alanyl-gamma-D-glutamyl-L-lysyl-D-alanyl-D-alanine. MurAc(oyl-L-Ala-D-gamma-Glu-L-Lys-D-Ala-D-Ala)-diphospho-undecaprenol + UDP-N-acetyl-alpha-D-glucosamine <=> Undecaprenyl-diphospho-N-acetylmuramoyl-(N-acetylglucosamine)-L-alanyl-gamma-D-glutamyl-L-lysyl-D-alanyl-D-alanine + UDP (R05662, EC 2.4.1.227). Catalysed by UDP-N-acetylglucosamine--N-acetylmuramyl-(pentapeptide) pyrophosphoryl-undecaprenol N-acetylglucosamine transferase: B11Cv2_002890.
- UDP-N-acetylmuramoyl-L-alanyl-D-glutamate => UDP-N-acetylmuramoyl-L-alanyl-gamma-D-glutamyl-meso-2,6-diaminopimelate. ATP + UDP-N-acetylmuramoyl-L-alanyl-D-glutamate + meso-2,6-Diaminoheptanedioate <=> ADP + Orthophosphate + UDP-N-acetylmuramoyl-L-alanyl-gamma-D-glutamyl-meso-2,6-diaminopimelate (R02788, EC 6.3.2.13). Catalysed by UDP-N-acetylmuramoyl-L-alanyl-D-glutamate--2,6-diaminopimelate ligase: B11Cv2_002840.
- UDP-N-acetylmuramoyl-L-alanyl-gamma-D-glutamyl-meso-2,6-diaminopimelate + D-Alanyl-D-alanine => UDP-N-acetylmuramoyl-L-alanyl-D-glutamyl-6-carboxy-L-lysyl-D-alanyl-D-alanine. ATP + UDP-N-acetylmuramoyl-L-alanyl-gamma-D-glutamyl-meso-2,6-diaminopimelate + D-Alanyl-D-alanine <=> ADP + Orthophosphate + UDP-N-acetylmuramoyl-L-alanyl-D-glutamyl-6-carboxy-L-lysyl-D-alanyl-D-alanine (R04617, EC 6.3.2.10). Catalysed by UDP-N-acetylmuramoyl-tripeptide--D-alanyl-D-alanine ligase: B11Cv2_002850.
- UDP-N-acetylmuramoyl-L-alanyl-D-glutamyl-6-carboxy-L-lysyl-D-alanyl-D-alanine + di-trans,poly-cis-Undecaprenyl phosphate => Undecaprenyl-diphospho-N-acetylmuramoyl-L-alanyl-D-glutamyl-meso-2,6-diaminopimeloyl-D-alanyl-D-alanine. UDP-N-acetylmuramoyl-L-alanyl-D-glutamyl-6-carboxy-L-lysyl-D-alanyl-D-alanine + di-trans,poly-cis-Undecaprenyl phosphate <=> UMP + Undecaprenyl-diphospho-N-acetylmuramoyl-L-alanyl-D-glutamyl-meso-2,6-diaminopimeloyl-D-alanyl-D-alanine (R05630, EC 2.7.8.13). Catalysed by phospho-N-acetylmuramoyl-pentapeptide-transferase: B11Cv2_002860.
- Undecaprenyl-diphospho-N-acetylmuramoyl-L-alanyl-D-glutamyl-meso-2,6-diaminopimeloyl-D-alanyl-D-alanine => Undecaprenyl-diphospho-N-acetylmuramoyl-(N-acetylglucosamine)-L-alanyl-D-glutamyl-meso-2,6-diaminopimeloyl-D-alanyl-D-alanine. Undecaprenyl-diphospho-N-acetylmuramoyl-L-alanyl-D-glutamyl-meso-2,6-diaminopimeloyl-D-alanyl-D-alanine + UDP-N-acetyl-alpha-D-glucosamine <=> Undecaprenyl-diphospho-N-acetylmuramoyl-(N-acetylglucosamine)-L-alanyl-D-glutamyl-meso-2,6-diaminopimeloyl-D-alanyl-D-alanine + UDP (R05032, EC 2.4.1.227). Catalysed by UDP-N-acetylglucosamine--N-acetylmuramyl-(pentapeptide) pyrophosphoryl-undecaprenol N-acetylglucosamine transferase: B11Cv2_002890.
- UDP-N-acetyl-3-(1-carboxyvinyl)-D-glucosamine => UDP-N-acetylmuramate. UDP-N-acetylmuramate + NADP+ <=> UDP-N-acetyl-3-(1-carboxyvinyl)-D-glucosamine + NADPH + H+ (R03192, EC 1.3.1.98). Catalysed by UDP-N-acetylmuramate dehydrogenase: B11Cv2_002910.
- D-Alanine <=> D-Alanyl-D-alanine. ATP + 2 D-Alanine <=> ADP + Orthophosphate + D-Alanyl-D-alanine (R01150, EC 6.3.2.4). Catalysed by D-alanine-D-alanine ligase: B11Cv2_002920.
- di-trans,poly-cis-Undecaprenyl diphosphate => di-trans,poly-cis-Undecaprenyl phosphate. di-trans,poly-cis-Undecaprenyl diphosphate + H2O <=> di-trans,poly-cis-Undecaprenyl phosphate + Orthophosphate (R05627, EC 3.6.1.27). Catalysed by undecaprenyl-diphosphatase: B11Cv2_007940.

Other genes on the map:
- B11Cv2_011910: monofunctional biosynthetic peptidoglycan transglycosylase [K03814; EC 2.4.99.28]
- B11Cv2_006130: penicillin-binding protein 1A [K05366; EC 2.4.99.28, 3.4.16.4]
- B11Cv2_009470: penicillin-binding protein 1A [K05366; EC 2.4.99.28, 3.4.16.4]
- B11Cv2_002880: cell division protein FtsW [K03588; EC 2.4.99.28]
- B11Cv2_002830: cell division protein FtsI (penicillin-binding protein 3) [K03587; EC 3.4.16.4]
- B11Cv2_004680: penicillin-binding protein 6, serine peptidase, MEROPS family S11 [K07258; EC 3.4.16.4]
- B11Cv2_006390: D-alanyl-D-alanine carboxypeptidase (penicillin-binding protein 5/6) [K07258; EC 3.4.16.4]
